Pentose and glucuronate interconversions - Mannheimia varigena USDA-ARS-USMARC-1312
KEGG pathway mvg00040
Organism: Mannheimia varigena USDA-ARS-USMARC-1312 (Prokaryotes > Bacteria > other Gammaproteobacteria > Mannheimia)
The steps and any description are KEGG's general ones. This genome's genes are matched to them by orthology.
Class: Metabolism > Carbohydrate metabolism

Reactions:
* D-Xylulose <=> D-Xylulose 5-phosphate. ATP + D-Xylulose <=> ADP + D-Xylulose 5-phosphate (R01639, EC 2.7.1.17). Catalysed by xylulokinase: X874_1410.
* D-Glucose 1-phosphate => UDP-glucose. UTP + D-Glucose 1-phosphate <=> Diphosphate + UDP-glucose (R00289, EC 2.7.7.9). Catalysed by UTP--glucose-1-phosphate uridylyltransferase: X874_10680.
* D-Glucuronate <=> D-Fructuronate (R01482, EC 5.3.1.12). Catalysed by glucuronate isomerase: X874_340.
* D-Mannonate <=> 2-Dehydro-3-deoxy-D-gluconate. D-Mannonate <=> 2-Dehydro-3-deoxy-D-gluconate + H2O (R05606, EC 4.2.1.8). Catalysed by mannonate dehydratase: X874_410.
* D-Galacturonate <=> D-Tagaturonate (R01983, EC 5.3.1.12). Catalysed by glucuronate isomerase: X874_340.
* 3-Dehydro-L-gulonate <=> (4R,5S)-4,5,6-Trihydroxy-2,3-dioxohexanoate. 3-Dehydro-L-gulonate + NAD+ <=> (4R,5S)-4,5,6-Trihydroxy-2,3-dioxohexanoate + NADH + H+ (R02637, EC 1.1.1.130). Catalysed by 3-dehydro-L-gulonate 2-dehydrogenase: X874_790.
* 3-Dehydro-L-gulonate <=> (4R,5S)-4,5,6-Trihydroxy-2,3-dioxohexanoate. 3-Dehydro-L-gulonate + NADP+ <=> (4R,5S)-4,5,6-Trihydroxy-2,3-dioxohexanoate + NADPH + H+ (R02639, EC 1.1.1.130). Catalysed by 3-dehydro-L-gulonate 2-dehydrogenase: X874_790.
* 3-Dehydro-L-gulonate => 3-Dehydro-L-gulonate 6-phosphate. 3-Dehydro-L-gulonate + ATP <=> 3-Dehydro-L-gulonate 6-phosphate + ADP (R07127, EC 2.7.1.53). Catalysed by L-xylulokinase: X874_880.
* 3-Dehydro-L-gulonate 6-phosphate => L-Xylulose 5-phosphate. 3-Dehydro-L-gulonate 6-phosphate + H+ <=> L-Xylulose 5-phosphate + CO2 (R07125, EC 4.1.1.85). Catalysed by 3-dehydro-L-gulonate-6-phosphate decarboxylase: X874_19050.
* L-Xylulose <=> L-Xylulose 5-phosphate. ATP + L-Xylulose <=> ADP + L-Xylulose 5-phosphate (R01901, EC 2.7.1.53). Catalysed by L-xylulokinase: X874_880.
* D-Xylose <=> D-Xylulose (R01432, EC 5.3.1.5). Catalysed by xylose isomerase: X874_1420.
* D-Ribulose 5-phosphate <=> D-Xylulose 5-phosphate (R01529, EC 5.1.3.1). Catalysed by ribulose-phosphate 3-epimerase: X874_17170.
* D-Arabinose <=> D-Ribulose (R01577, EC 5.3.1.3). Catalysed by L-fucose/D-arabinose isomerase: X874_19480.
* D-Ribulose => D-Ribulose 1-phosphate. ATP + D-Ribulose <=> ADP + D-Ribulose 1-phosphate (R12695, EC 2.7.1.51). Catalysed by L-fuculokinase: X874_19490.
* D-Ribulose 1-phosphate <=> Glycerone phosphate + Glycolaldehyde (R12696, EC 4.1.2.17). Catalysed by L-fuculose-phosphate aldolase: X874_19510.
* L-Arabinose <=> L-Ribulose (R01761, EC 5.3.1.4). Catalysed by L-arabinose isomerase: X874_19730.
* L-Ribulose 5-phosphate <=> L-Xylulose 5-phosphate (R03244, EC 5.1.3.22). Catalysed by L-ribulose-5-phosphate 3-epimerase: X874_18990.
* L-Ribulose 5-phosphate <=> D-Xylulose 5-phosphate (R05850, EC 5.1.3.4). Catalysed by L-ribulose-5-phosphate 4-epimerase: X874_18980.
